Organism: Durio zibethinus
Source: MapMan bin assignment (PLAZA 5.0)

Genes assigned to this bin (2):
- Duzib168G0193
- Duzib170G0683

MapMan bin: Protein homeostasis > ubiquitin-proteasome system > membrane-associated protein degradation > chloroplast-associated protein degradation (CHLORAD) > protein retrotranslocase (SP2)
Identifier: 19.2.4.3.2
Parent bin: Protein homeostasis > ubiquitin-proteasome system > membrane-associated protein degradation > chloroplast-associated protein degradation (CHLORAD)
